Organism: Mus musculus (translated from human by orthology)

Regulation collected from pathway and interaction resources:
Atm (Serine-protein kinase ATM) acts on [this gene product] [SPIKE; PMID 17525332]
Atr acts on [this gene product] [SPIKE; PMID 18077418]
Creb1 (Cyclic AMP-responsive element-binding protein 1) activates [this gene product] [SPIKE; PMID 20864035]
Tfap4 activates [this gene product] [SIGNOR; PMID 19505873]
Ar (Androgen receptor) regulates transcription of [this gene product] [ARACNe-GTEx, HTRIdb, ReMap, DoRothEA confidence C; PMID 20610535]
Foxp3 (Forkhead box protein P3) regulates transcription of [this gene product] [HTRIdb; PMID 20554955]
Sox9 (Transcription factor SOX-9) induces transcription of [this gene product] [Pavlidis2021, ReMap, DoRothEA confidence D; PMID 26525672]
Tal1 (T-cell acute lymphocytic leukemia protein 1 homolog) regulates transcription of [this gene product] [PAZAR, ReMap, DoRothEA confidence B; PMID 21795385]
Binding partners, no direction known: Crebbp [HPRD, SPIKE; PMID 10085123]

Target: Nfia
Identifier: Q02780
Protein name: Nuclear factor 1 A-type